Sulfur relay system - Apis florea (little honeybee)
KEGG pathway aflr04122
Organism: Apis florea (little honeybee) (Eukaryotes > Animals > Insects > Hymenoptera)
Projected from a reference pathway through KEGG orthologs, so not all of it need apply to this organism.
Class: Genetic Information Processing > Folding, sorting and degradation

[Interactions and regulation (reference wiring, genes placed by orthology)]
Ctu1 activates Ctu2.
Nfs1 activates Uba4.
Urm1 activates Uba4.
100868380 [MOCS2B] binds Uba4.

[Genes]
100868380: molybdopterin synthase catalytic subunit [K03635; EC 2.8.1.12]
Nfs1 (100864591): cysteine desulfurase, mitochondrial isoform X1 [K04487; EC 2.8.1.7]
Uba4 (100868891): adenylyltransferase and sulfurtransferase MOCS3 [K11996; EC 2.7.7.80, 2.8.1.11]
Urm1 (105737284): ubiquitin related modifier 1 [K12161]
Ctu1 (100868389): cytoplasmic tRNA 2-thiolation protein 1 [K14168; EC 2.7.7.-]
Ctu2 (100872191): cytoplasmic tRNA 2-thiolation protein 2 [K14169]
